Molybdopterin biosynthesis in Leptospira johnsonii

Class: Cofactor biosynthesis. Proteins placed by automatic annotation (unreviewed entries).

Member: molybdopterin adenylyltransferase (EC 2.7.7.75). Genes: moaC (LPTSP1_25510, A0A2P2D4H2)
  molybdopterin + ATP + H(+) = adenylyl-molybdopterin + diphosphate [RHEA:31331]
Member: molybdopterin molybdotransferase (EC 2.10.1.1). Genes: LPTSP1_25520 (A0A2P2D4H6)
  adenylyl-molybdopterin + molybdate = Mo-molybdopterin + AMP + H(+) [RHEA:35047]
